pyruvate fermentation to ethanol III in Candidatus Heritagella intestinalis
Subsystem of SRR22360834_bin.10 (ParkinsonLab/Chicken_microbiome), a genome-scale metabolic model of Candidatus Heritagella intestinalis. It holds 17 reactions and 3 genes.

reaction | equation | compartment | EC | gene rule | PMID
Ethanol:NAD+ oxidoreductase | NAD + Ethanol <=> H+ + NADH + Acetaldehyde | cytosol | 1.1.1.1 | k141_36751_2052_907 | -
Glycerol:NAD+ oxidoreductase | NAD + Glycerol <=> H+ + NADH + D-Glyceraldehyde | cytosol | 1.1.1.1 | k141_36751_2052_907 or k141_68007_2405_3241 | -
Retinol:NAD+ oxidoreductase | NAD + Retinol <=> H+ + NADH + Retinal | cytosol | 1.1.1.1 | k141_36751_2052_907 | -
Propane-1,3-diol:NAD+ 1-oxidoreductase | H+ + NADH + Propanal <=> NAD + Optal | cytosol | 1.1.1.202 | k141_36751_2037_904 | -
Phenylethylalcohol:NAD+ oxidoreductase | NAD + 2-phenylethanol <=> H+ + NADH + alpha-Tolualdehyde | cytosol | 1.1.1.1 | k141_36751_2052_907 | -
4-Hydroxyphenylethanol:NAD+ oxidoreductase | NAD + Tyrosol <=> H+ + NADH + 4-Hydroxyphenylacetaldehyde | cytosol | 1.1.1.1 | k141_36751_2052_907 | -
rxn03282 | NAD + 5beta-Cholestane-3alpha,7alpha,26-triol <=> H+ + NADH + 3alpha,7alpha-Dihydroxy-5beta-cholestan-26-al | cytosol | 1.1.1.1 | k141_36751_2052_907 | -
3,4-Dihydroxyphenylethyleneglycol:NAD+ oxidoreductase | NAD + 3,4-Dihydroxyphenylethyleneglycol <=> H+ + NADH + 3,4-Dihydroxymandelaldehyde | cytosol | 1.1.1.1 | k141_36751_2052_907 | -
3-Methylbutanol:NAD(P) oxidoreductase | NAD + Isoamyl alcohol <=> H+ + NADH + 3-Methylbutanal | cytosol | 1.1.1.1 | k141_36751_2052_907 | -
1-hydroxymethylnaphthalene:NAD+ oxidoreductase | NAD + 1-Naphthalenemethanol <=> H+ + NADH + 1-Naphthaldehyde | cytosol | 1.1.1.1 | k141_36751_2052_907 | -
(2-naphthyl)methanol:NAD+ oxidoreductase | NAD + (2-Naphthyl)methanol <=> H+ + NADH + 2-Naphthaldehyde | cytosol | 1.1.1.1 | k141_36751_2052_907 | -
Trichloroethanol:NAD+ oxidoreductase | H+ + NADH + Chloral hydrate => H2O + NAD + Trichloroethanol | cytosol | 1.1.1.1 | k141_36751_2052_907 | -
alcophosphamide:NAD+ oxidoreductase | H+ + NADH + Aldophosphamide <=> NAD + Alcophosphamide | cytosol | 1.1.1.1 | k141_36751_2052_907 | -
2-phenyl-1,3-propanediol monocarbamate:NAD+ oxidoreductase | NAD + 2-Phenyl-1,3-propanediol monocarbamate <=> H+ + NADH + 3-Carbamoyl-2-phenylpropionaldehyde | cytosol | 1.1.1.1 | k141_36751_2052_907 | -
4-hydroxy-5-phenyltetrahydro-1,3-oxazin-2-one:NAD+ oxidoreductase | NAD + 4-Hydroxy-5-phenyltetrahydro-1,3-oxazin-2-one <=> H+ + NADH + 5-Phenyl-1,3-oxazinane-2,4-dione | cytosol | 1.1.1.1 | k141_36751_2052_907 | -
trans-3-Chloro-2-propene-1-ol:NAD+ oxidoreductase | NAD + trans-3-Chloro-2-propene-1-ol <=> H+ + NADH + 3-Chloroallyl aldehyde | cytosol | 1.1.1.1 | k141_36751_2052_907 | -
cis-3-Chloro-2-propene-1-ol:NAD+ oxidoreductase | NAD + cis-3-Chloro-2-propene-1-ol <=> H+ + NADH + cis-3-Chloroallyl aldehyde | cytosol | 1.1.1.1 | k141_36751_2052_907 | -